Peptidoglycan biosynthesis in Dendrobium catenatum

Class: Cell wall biogenesis. Proteins placed by automatic annotation (unreviewed entries).

Other members. Genes: MA16_Dca007173 (A0A2I0W430)
